Protein neddylation in Tritrichomonas foetus

Class: Protein modification. Proteins placed by automatic annotation (unreviewed entries).

Other members. Genes: TRFO_29063 (A0A1J4K1E3), Uba3 (TRFO_20120, A0A1J4KLH0), Uba3 (TRFO_16147, A0A1J4KR19), TRFO_14332 (A0A1J4KV19), uba3 (TRFO_12414, A0A1J4L673)
